# Inositol phosphate metabolism - Sulfuriferula nivalis
KEGG pathway sniv00562
Organism: Sulfuriferula nivalis (Prokaryotes > Bacteria > Betaproteobacteria > Sulfuriferula)
Projected from a reference pathway through KEGG orthologs, so not all of it need apply to this organism.
Only part of this genome's gene assignments is listed here.
Class: Metabolism > Carbohydrate metabolism

## Reactions
  1D-myo-Inositol 3-phosphate => myo-Inositol. 1D-myo-Inositol 3-phosphate + H2O <=> myo-Inositol + Orthophosphate (R01187, EC 3.1.3.25). Catalysed by myo-inositol-1(or 4)-monophosphatase: SFSGTM_31360.
  Inositol 1-phosphate => myo-Inositol. Inositol 1-phosphate + H2O <=> myo-Inositol + Orthophosphate (R01185, EC 3.1.3.25). Catalysed by myo-inositol-1(or 4)-monophosphatase: SFSGTM_31360.
  3-Oxopropanoate => Acetyl-CoA. 3-Oxopropanoate + CoA + NAD+ <=> Acetyl-CoA + CO2 + NADH + H+ (R00705, EC 1.2.1.18, 1.2.1.27). Catalysed by malonate-semialdehyde dehydrogenase (acetylating) / methylmalonate-semialdehyde dehydrogenase: mmsA-1 (SFSGTM_03530).
  3-Oxopropanoate => Acetyl-CoA. 3-Oxopropanoate + CoA + NADP+ <=> Acetyl-CoA + CO2 + NADPH + H+ (R00706, EC 1.2.1.18). Catalysed by malonate-semialdehyde dehydrogenase (acetylating) / methylmalonate-semialdehyde dehydrogenase: mmsA-1.
  Glycerone phosphate => D-Glyceraldehyde 3-phosphate. D-Glyceraldehyde 3-phosphate <=> Glycerone phosphate (R01015, EC 5.3.1.1). Catalysed by triosephosphate isomerase (TIM): tpiA (SFSGTM_25300).
  myo-Inositol 4-phosphate => myo-Inositol. myo-Inositol 4-phosphate + H2O <=> myo-Inositol + Orthophosphate (R01186, EC 3.1.3.25). Catalysed by myo-inositol-1(or 4)-monophosphatase: SFSGTM_31360.
